Organism: Arabidopsis thaliana
Source: MapMan bin assignment (MapMan store resource 532)

Regulatory protein (3):
NAC044, NAC085, SOG1

MapMan bin: Cell division > cell cycle organisation > cell cycle arrest
Identifier: 13.2.6
Parent bin: Cell division > cell cycle organisation
Child terms with annotated genes: Cell division > cell cycle organisation > cell cycle arrest > regulatory protein (ANAC044/ANAC085) (3)
